# Protein modification > phosphorylation > protein serine/threonine phosphatase superfamily > PPP Fe-Zn-dependent phosphatase families > PPKL-class phosphatase (BSU/BSL)

Organism: Erigeron canadensis
Source: MapMan bin assignment (PLAZA 5.0)

Genes assigned to this bin (5):
- ECA248G0646
- ECA236G0382
- ECA238G0888
- ECA240G4571
- ECA247G1462

Identifier: 18.4.25.1.7
Parent bin: Protein modification > phosphorylation > protein serine/threonine phosphatase superfamily > PPP Fe-Zn-dependent phosphatase families
